sorbitol degradation I

Organism: Brachypodium distachyon
Source: BrachyCyc Gramene table (computationally predicted pathway/genome database)

Reactions in order:
1. D-sorbitol + NAD+ => keto-D-fructose + NADH + H+ (EC 1.1.1.14; RXN-7644)
   enzyme: zinc ion binding, encoded by BRADI3G42030
2. keto-D-fructose => β-D-fructofuranose (RXN-14515; spontaneous)
3. β-D-fructofuranose + ATP => H+ + β-D-fructofuranose 6-phosphate + ADP (EC 2.7.1.4; FRUCTOKINASE-RXN)
   enzyme: hexokinase activity, encoded by BRADI2G19400, BRADI2G60450, BRADI2G27150, BRADI5G01836, BRADI2G48547, BRADI2G18877, BRADI2G49460
   enzyme: unnamed (annotated "D-ribose metabolic process"), encoded by BRADI3G13600, BRADI2G55077, BRADI2G57500, BRADI1G74150, BRADI1G45030, BRADI1G15010
   enzyme: phosphotransferase activity, alcohol group as acceptor, encoded by BRADI4G43820

Genes (15): BRADI3G42030, BRADI2G19400, BRADI3G13600, BRADI2G60450, BRADI2G55077, BRADI4G43820, BRADI2G27150, BRADI2G57500, BRADI5G01836, BRADI1G74150, BRADI1G45030, BRADI2G48547, BRADI1G15010, BRADI2G18877, BRADI2G49460

Identifier: PWY-4101
Synonyms: sorbitol utilization
Pathway class: Alditol Degradation
Evidence in the reference record: computational

Summary (from the reference record of this pathway):
General information: Sorbitol is a hexitol, one of several acyclic polyols or sugar alcohols found in higher plants. In Rosaceae plants, sorbitol is the main photoassimilate produced in the leaves from which it is translocated to sink tissues. Sorbitol synthesis shares a common hexose phosphate pool with sucrose synthesis, and it was recently shown in apple that synthesis pathways are not independent from one another as sucrose-phosphate synthase was shown to be inhibited by D-sorbitol 6-phosphate, an intermediate in sorbitol biosynthesis. The translocated sorbitol is 'unloaded' in fruit tissues and eventually converted to fructose via a NAD+-dependent sorbitol dehydrogenase which is a key enzyme for the metabolic utilization of sorbitol and plays an important role in supplying carbon during fruit development of those plants which use sorbitol as the main product of photosynthesis.
